EMBL GEMs Thioalkalivibrio paradoxus ARh 1: Pyrimidine metabolism
Organism: Thioalkalivibrio paradoxus ARh 1
3 reactions and 4 genes.
The model file names no subsystems; reactions are grouped by the subsystem or pathway that their identifiers have in BiGG, VMH, KEGG or MetaCyc, so a group may be only a fragment of its pathway.

reaction | equation | compartment | EC | gene rule | PMID
DCMP deaminase | DCMP + H+ + H2O <=> DUMP + Ammonium | cytosol | 3.5.4.12 | WP_006748358.1 or WP_084222607.1 | -
DCTP deaminase | CTP + H+ + H2O => Ammonium + UTP | cytosol | 3.5.4.13 | WP_006749086.1 | -
Nucleoside-triphosphatase (UTP) | H2O + UTP => H+ + Phosphate + UDP | cytosol | 3.6.1.5 | WP_006746286.1 | -